L-homocysteine biosynthesis in Sesamum indicum

Class: Amino-acid biosynthesis. Proteins placed by automatic annotation (unreviewed entries).

Sub-pathway: L-homocysteine from S-adenosyl-L-homocysteine
Step 1 of 1: adenosylhomocysteinase (EC 3.13.2.1). Genes: LOC105165983 (A0A6I9TF65), LOC105180233 (A0A6I9USW4), LOC105180104 (A0A6I9V2P0)
  S-adenosyl-L-homocysteine + H2O = L-homocysteine + adenosine [RHEA:21708]
